One subsystem of EMBL GEMs Anditalea andensis LY1, a genome-scale metabolic model of Anditalea andensis LY1: 104 reactions and 14 genes.
The model file names no subsystems; reactions are grouped by the subsystem or pathway that their identifiers have in BiGG, VMH, KEGG or MetaCyc, so a group may be only a fragment of its pathway.

reaction | equation | compartment | EC | gene rule | PMID
2-acyl-glycerophospho-glycerol acyltransferase (n-C12:0) | 2-Acyl-sn-glycero-3-phosphoglycerol (n-C12:0) + ATP + Dodecanoate (n-C12:0) => AMP + Phosphatidylglycerol (didodecanoyl, n-C12:0) + Diphosphate | cytosol | - | - | -
2-acyl-glycerophospho-glycerol acyltransferase (n-C14:1) | 2-Acyl-sn-glycero-3-phosphoglycerol (n-C14:1) + ATP + Tetradecenoate (n-C14:1) => AMP + Phosphatidylglycerol (ditetradec-7-enoyl, n-C14:1) + Diphosphate | cytosol | - | - | -
Glycerophosphodiester phosphodiesterase (Glycerophosphoglycerol) | Glycerophosphoglycerol + H2O => Glycerol + Glycerol 3-phosphate + H+ | cytosol | 3.1.4.46 | WP_035070152.1 or WP_035072269.1 or WP_051720041.1 | -
Glycerol-3-phosphate acyltransferase (C12:0) | Dodecanoyl-ACP (n-C12:0ACP) + Glycerol 3-phosphate => 1-dodecanoyl-sn-glycerol 3-phosphate + Acyl carrier protein | cytosol | 2.3.1.15 | - | -
1-tetradecanoyl-sn-glycerol 3-phosphate O-acyltransferase (n-C12:0) | 1-dodecanoyl-sn-glycerol 3-phosphate + Dodecanoyl-ACP (n-C12:0ACP) => Acyl carrier protein + 1,2-didodecanoyl-sn-glycerol 3-phosphate | cytosol | 2.3.1.51 | WP_035070973.1 | -
CDP-diacylglycerol synthetase (n-C12:0) | CTP + H+ + 1,2-didodecanoyl-sn-glycerol 3-phosphate => CDP-1,2-didodecanoylglycerol + Diphosphate | cytosol | 2.7.7.41 | WP_035075082.1 or WP_035075340.1 | -
Phosphatidylserine syntase (n-C12:0) | CDP-1,2-didodecanoylglycerol + L-Serine => CMP + H+ + Phosphatidylserine (didodecanoyl, n-C12:0) | cytosol | 2.7.8.8 | WP_035070658.1 | -
Phosphatidylserine decarboxylase (n-C12:0) | H+ + Phosphatidylserine (didodecanoyl, n-C12:0) => CO2 + Phosphatidylethanolamine (didodecanoyl, n-C12:0) | cytosol | 4.1.1.65 | WP_035075075.1 | -
Phosphatidate phosphatase (n-C12:0) | H2O + 1,2-didodecanoyl-sn-glycerol 3-phosphate => 1,2-Diacyl-sn-glycerol (didodecanoyl, n-C12:0) + Phosphate | cytosol | - | - | -
Diacylglycerol kinase (n-C12:0) | 1,2-Diacyl-sn-glycerol (didodecanoyl, n-C12:0) + ATP => ADP + H+ + 1,2-didodecanoyl-sn-glycerol 3-phosphate | cytosol | - | WP_035073837.1 | -
Glycerol-3-phosphate acyltransferase (C14:0) | Glycerol 3-phosphate + Myristoyl-ACP (n-C14:0ACP) => 1-tetradecanoyl-sn-glycerol 3-phosphate + Acyl carrier protein | cytosol | 2.3.1.15 | - | -
1-tetradecanoyl-sn-glycerol 3-phosphate O-acyltransferase (n-C14:0) | 1-tetradecanoyl-sn-glycerol 3-phosphate + Myristoyl-ACP (n-C14:0ACP) => Acyl carrier protein + 1,2-ditetradecanoyl-sn-glycerol 3-phosphate | cytosol | 2.3.1.51 | WP_035070973.1 | -
CDP-diacylglycerol synthetase (n-C14:0) | CTP + H+ + 1,2-ditetradecanoyl-sn-glycerol 3-phosphate => CDP-1,2-ditetradecanoylglycerol + Diphosphate | cytosol | 2.7.7.41 | WP_035075082.1 or WP_035075340.1 | -
Phosphatidylglycerol synthase (n-C14:0) | CDP-1,2-ditetradecanoylglycerol + Glycerol 3-phosphate => CMP + H+ + Phosphatidylglycerophosphate (ditetradecanoyl, n-C14:0) | cytosol | - | - | -
Phosphatidylglycerol phosphate phosphatase (n-C14:0) | H2O + Phosphatidylglycerophosphate (ditetradecanoyl, n-C14:0) => Phosphatidylglycerol (ditetradecanoyl, n-C14:0) + Phosphate | cytosol | - | - | -
Phosphatidylserine syntase (n-C14:0) | CDP-1,2-ditetradecanoylglycerol + L-Serine => CMP + H+ + Phosphatidylserine (ditetradecanoyl, n-C14:0) | cytosol | - | WP_035070658.1 | -
Phosphatidylserine decarboxylase (n-C14:0) | H+ + Phosphatidylserine (ditetradecanoyl, n-C14:0) => CO2 + Phosphatidylethanolamine (ditetradecanoyl, n-C14:0) | cytosol | - | WP_035075075.1 | -
Phosphatidate phosphatase (n-C14:0) | H2O + 1,2-ditetradecanoyl-sn-glycerol 3-phosphate => 1,2-Diacyl-sn-glycerol (ditetradecanoyl, n-C14:0) + Phosphate | cytosol | - | - | -
Diacylglycerol kinase (n-C14:0) | 1,2-Diacyl-sn-glycerol (ditetradecanoyl, n-C14:0) + ATP => ADP + H+ + 1,2-ditetradecanoyl-sn-glycerol 3-phosphate | cytosol | - | WP_035073837.1 | -
Glycerol-3-phosphate acyltransferase (C14:1) | Glycerol 3-phosphate + Cis-tetradec-7-enoyl-[acyl-carrier protein] (n-C14:1) => 1-tetradec-7-enoyl-sn-glycerol 3-phosphate + Acyl carrier protein | cytosol | 2.3.1.15 | - | -
1-tetradec-7-enoyl-sn-glycerol 3-phosphate O-acyltransferase (n-C14:1) | 1-tetradec-7-enoyl-sn-glycerol 3-phosphate + Cis-tetradec-7-enoyl-[acyl-carrier protein] (n-C14:1) => Acyl carrier protein + 1,2-ditetradec-7-enoyl-sn-glycerol 3-phosphate | cytosol | 2.3.1.51 | - | -
CDP-diacylglycerol synthetase (n-C14:1) | CTP + H+ + 1,2-ditetradec-7-enoyl-sn-glycerol 3-phosphate => CDP-1,2-ditetradec-7-enoylglycerol + Diphosphate | cytosol | 2.7.7.41 | WP_035075082.1 | -
Phosphatidylserine syntase (n-C14:1) | CDP-1,2-ditetradec-7-enoylglycerol + L-Serine => CMP + H+ + Phosphatidylserine (ditetradec-7-enoyl, n-C14:1) | cytosol | - | WP_035070658.1 | -
Phosphatidylserine decarboxylase (n-C14:1) | H+ + Phosphatidylserine (ditetradec-7-enoyl, n-C14:1) => CO2 + Phosphatidylethanolamine (ditetradec-7-enoyl, n-C14:1) | cytosol | - | WP_035075075.1 | -
Phosphatidate phosphatase (n-C14:1) | H2O + 1,2-ditetradec-7-enoyl-sn-glycerol 3-phosphate => 1,2-Diacyl-sn-glycerol (ditetradec-7-enoyl, n-C14:1) + Phosphate | cytosol | - | - | -
Diacylglycerol kinase (n-C14:1) | 1,2-Diacyl-sn-glycerol (ditetradec-7-enoyl, n-C14:1) + ATP => ADP + H+ + 1,2-ditetradec-7-enoyl-sn-glycerol 3-phosphate | cytosol | - | WP_035073837.1 | -
Glycerol-3-phosphate acyltransferase (C16:0) | Glycerol 3-phosphate + Palmitoyl-ACP (n-C16:0ACP) => 1-hexadecanoyl-sn-glycerol 3-phosphate + Acyl carrier protein | cytosol | 2.3.1.15 | - | -
1-hexadecanoyl-sn-glycerol 3-phosphate O-acyltransferase (n-C16:0) | 1-hexadecanoyl-sn-glycerol 3-phosphate + Palmitoyl-ACP (n-C16:0ACP) => Acyl carrier protein + 1,2-dihexadecanoyl-sn-glycerol 3-phosphate | cytosol | 2.3.1.51 | WP_035070973.1 | -
CDP-diacylglycerol synthetase (n-C16:0) | CTP + H+ + 1,2-dihexadecanoyl-sn-glycerol 3-phosphate => CDP-1,2-dihexadecanoylglycerol + Diphosphate | cytosol | 2.7.7.41 | WP_035075082.1 or WP_035075340.1 | -
CDPPT160 | CDP-1,2-dihexadecanoylglycerol + Myo-Inositol => CMP + H+ + Phosphatidyl 1D myo inositol | cytosol | - | - | -
Phosphatidylglycerol synthase (n-C16:0) | CDP-1,2-dihexadecanoylglycerol + Glycerol 3-phosphate => CMP + H+ + Phosphatidylglycerophosphate (dihexadecanoyl, n-C16:0) | cytosol | 2.7.8.5 | - | -
Phosphatidylglycerol phosphate phosphatase (n-C16:0) | H2O + Phosphatidylglycerophosphate (dihexadecanoyl, n-C16:0) => Phosphatidylglycerol (dihexadecanoyl, n-C16:0) + Phosphate | cytosol | 3.1.3.27 | - | -
Phosphatidylserine syntase (n-C16:0) | CDP-1,2-dihexadecanoylglycerol + L-Serine => CMP + H+ + Phosphatidylserine (dihexadecanoyl, n-C16:0) | cytosol | 2.7.8.8 | WP_035070658.1 | -
Phosphatidylserine decarboxylase (n-C16:0) | H+ + Phosphatidylserine (dihexadecanoyl, n-C16:0) => CO2 + Phosphatidylethanolamine (dihexadecanoyl, n-C16:0) | cytosol | 4.1.1.65 | WP_035075075.1 | -
Phosphatidate phosphatase (n-C16:0) | H2O + 1,2-dihexadecanoyl-sn-glycerol 3-phosphate => 1,2-Diacyl-sn-glycerol (dihexadecanoyl, n-C16:0) + Phosphate | cytosol | 3.1.3.4 | WP_035079041.1 | -
Diacylglycerol kinase (n-C16:0) | 1,2-Diacyl-sn-glycerol (dihexadecanoyl, n-C16:0) + ATP => ADP + H+ + 1,2-dihexadecanoyl-sn-glycerol 3-phosphate | cytosol | 2.7.1.107 | WP_035073837.1 | -
Glycerol-3-phosphate acyltransferase (C16:1) | Glycerol 3-phosphate + Cis-hexadec-9-enoyl-[acyl-carrier protein] (n-C16:1) => 1-hexadec-9-enoyl-sn-glycerol 3-phosphate + Acyl carrier protein | cytosol | 2.3.1.15 | - | -
1-hexadec-7-enoyl-sn-glycerol 3-phosphate O-acyltransferase (n-C16:1) | 1-hexadec-9-enoyl-sn-glycerol 3-phosphate + Cis-hexadec-9-enoyl-[acyl-carrier protein] (n-C16:1) => Acyl carrier protein + 1,2-dihexadec-9-enoyl-sn-glycerol 3-phosphate | cytosol | 2.3.1.51 | WP_035070973.1 | -
CDP-diacylglycerol synthetase (n-C16:1) | CTP + H+ + 1,2-dihexadec-9-enoyl-sn-glycerol 3-phosphate => CDP-1,2-dihexadec-9-enoylglycerol + Diphosphate | cytosol | 2.7.7.41 | WP_035075082.1 or WP_035075340.1 | -
Phosphatidylglycerol synthase (n-C16:1) | CDP-1,2-dihexadec-9-enoylglycerol + Glycerol 3-phosphate => CMP + H+ + Phosphatidylglycerophosphate (dihexadec-9-enoyl, n-C16:1) | cytosol | 2.7.8.5 | - | -
Phosphatidylglycerol phosphate phosphatase (n-C16:1) | H2O + Phosphatidylglycerophosphate (dihexadec-9-enoyl, n-C16:1) => Phosphatidylglycerol (dihexadec-9-enoyl, n-C16:1) + Phosphate | cytosol | 3.1.3.27 | - | -
Phosphatidylserine syntase (n-C16:1) | CDP-1,2-dihexadec-9-enoylglycerol + L-Serine => CMP + H+ + Phosphatidylserine (dihexadec-9-enoyl, n-C16:1) | cytosol | 2.7.8.8 | WP_035070658.1 | -
Phosphatidylserine decarboxylase (n-C16:1) | H+ + Phosphatidylserine (dihexadec-9-enoyl, n-C16:1) => CO2 + Phosphatidylethanolamine (dihexadec-9enoyl, n-C16:1) | cytosol | 4.1.1.65 | WP_035075075.1 | -
Glycerol-3-phosphate acyltransferase (C18:0) | Glycerol 3-phosphate + Octadecanoyl-ACP (n-C18:0ACP) => 1-octadecanoyl-sn-glycerol 3-phosphate + Acyl carrier protein | cytosol | 2.3.1.15 | - | -
1-octadecanoyl-sn-glycerol 3-phosphate O-acyltransferase (n-C18:0) | 1-octadecanoyl-sn-glycerol 3-phosphate + Octadecanoyl-ACP (n-C18:0ACP) => Acyl carrier protein + 1,2-dioctadecanoyl-sn-glycerol 3-phosphate | cytosol | 2.3.1.51 | WP_035070973.1 | -
CDP-diacylglycerol synthetase (n-C18:0) | CTP + H+ + 1,2-dioctadecanoyl-sn-glycerol 3-phosphate => CDP-1,2-dioctadecanoylglycerol + Diphosphate | cytosol | 2.7.7.41 | WP_035075082.1 or WP_035075340.1 | -
Phosphatidylglycerol synthase (n-C18:0) | CDP-1,2-dioctadecanoylglycerol + Glycerol 3-phosphate => CMP + H+ + Phosphatidylglycerophosphate (dioctadecanoyl, n-C18:0) | cytosol | 2.7.8.5 | - | -
Phosphatidylglycerol phosphate phosphatase (n-C18:0) | H2O + Phosphatidylglycerophosphate (dioctadecanoyl, n-C18:0) => Phosphatidylglycerol (dioctadecanoyl, n-C18:0) + Phosphate | cytosol | 3.1.3.27 | - | -
Phosphatidylserine syntase (n-C18:0) | CDP-1,2-dioctadecanoylglycerol + L-Serine => CMP + H+ + Phosphatidylserine (dioctadecanoyl, n-C18:0) | cytosol | 2.7.8.8 | WP_035070658.1 | -
Phosphatidylserine decarboxylase (n-C18:0) | H+ + Phosphatidylserine (dioctadecanoyl, n-C18:0) => CO2 + Phosphatidylethanolamine (dioctadecanoyl, n-C18:0) | cytosol | 4.1.1.65 | WP_035075075.1 | -
Glycerol-3-phosphate acyltransferase (C18:1) | Glycerol 3-phosphate + Cis-octadec-11-enoyl-[acyl-carrier protein] (n-C18:1) => 1-octadec-11-enoyl-sn-glycerol 3-phosphate + Acyl carrier protein | cytosol | 2.3.1.15 | - | -
1-octadec-7-enoyl-sn-glycerol 3-phosphate O-acyltransferase (n-C18:1) | 1-octadec-11-enoyl-sn-glycerol 3-phosphate + Cis-octadec-11-enoyl-[acyl-carrier protein] (n-C18:1) => Acyl carrier protein + 1,2-dioctadec-11-enoyl-sn-glycerol 3-phosphate | cytosol | 2.3.1.51 | WP_035070973.1 | -
CDP-diacylglycerol synthetase (n-C18:1) | CTP + H+ + 1,2-dioctadec-11-enoyl-sn-glycerol 3-phosphate => CDP-1,2-dioctadec-11-enoylglycerol + Diphosphate | cytosol | 2.7.7.41 | WP_035075082.1 or WP_035075340.1 | -
Phosphatidylglycerol synthase (n-C18:1) | CDP-1,2-dioctadec-11-enoylglycerol + Glycerol 3-phosphate => CMP + H+ + Phosphatidylglycerophosphate (dioctadec-11-enoyl, n-C18:1) | cytosol | 2.7.8.5 | - | -
Phosphatidylglycerol phosphate phosphatase (n-C18:1) | H2O + Phosphatidylglycerophosphate (dioctadec-11-enoyl, n-C18:1) => Phosphatidylglycerol (dioctadec-11-enoyl, n-C18:1) + Phosphate | cytosol | 3.1.3.27 | - | -
Phosphatidylserine syntase (n-C18:1) | CDP-1,2-dioctadec-11-enoylglycerol + L-Serine => CMP + H+ + Phosphatidylserine (dioctadec-11-enoyl, n-C18:1) | cytosol | 2.7.8.8 | WP_035070658.1 | -
Phosphatidylserine decarboxylase (n-C18:1) | H+ + Phosphatidylserine (dioctadec-11-enoyl, n-C18:1) => CO2 + Phosphatidylethanolamine (dioctadec-11-enoyl, n-C18:1) | cytosol | 4.1.1.65 | WP_035075075.1 | -
Glycerol-3-phosphate dehydrogenase (NAD) | Glycerol 3-phosphate + NAD+ <=> Dihydroxyacetone phosphate + H+ + NADH | cytosol | 1.1.1.94 | WP_035072142.1 or WP_035079313.1 | -
Lysophospholipase L2 (2-acylglycerophosphoethanolamine, n-C16:0) | 2-Acyl-sn-glycero-3-phosphoethanolamine (n-C16:0) + H2O => Sn-Glycero-3-phosphoethanolamine + H+ + Hexadecanoate (n-C16:0) | cytosol | 3.1.1.5 | WP_035078240.1 | -
Glycerophosphodiester phosphodiesterase (Glycerophosphoethanolamine) | Sn-Glycero-3-phosphoethanolamine + H2O => Ethanolamine + Glycerol 3-phosphate + H+ | cytosol | 3.1.4.46 | WP_035070152.1 or WP_035072269.1 or WP_051720041.1 | -
Lysophospholipase L2 (2-acylglycerophosphoethanolamine, n-C18:0) | 2-Acyl-sn-glycero-3-phosphoethanolamine (n-C18:0) + H2O => Sn-Glycero-3-phosphoethanolamine + H+ + Octadecanoate (n-C18:0) | cytosol | 3.1.1.5 | WP_035078240.1 | -
Phosphatidylglycerol phosphate phosphatase (periplasm, n-C16:1) | H2O + Phosphatidylglycerophosphate (dihexadec-9-enoyl, n-C16:1) => Phosphatidylglycerol (dihexadec-9-enoyl, n-C16:1) + Phosphate | periplasm | 3.1.3.27 | - | -
Phospholipase A2 (phosphatidylglycerol, n-C16:1) (periplasm) | H2O + Phosphatidylglycerol (dihexadec-9-enoyl, n-C16:1) => 1-Acyl-sn-glycero-3-phosphoglycerol (n-C16:1) + H+ + Hexadecenoate (n-C16:1) | periplasm | - | - | -
Lysophospholipase L1 (2-acylglycerophosphoglycerol, n-C16:1) (periplasm) | 1-Acyl-sn-glycero-3-phosphoglycerol (n-C16:1) + H2O => Glycerophosphoglycerol + H+ + Hexadecenoate (n-C16:1) | periplasm | - | WP_035075450.1 | -
Glycerophosphodiester phosphodiesterase (Glycerophosphoglycerol) | Glycerophosphoglycerol + H2O => Glycerol + Glycerol 3-phosphate + H+ | periplasm | 3.1.4.46 | - | -
Phosphatidylglycerol phosphate phosphatase (periplasm, n-C18:1) | H2O + Phosphatidylglycerophosphate (dioctadec-11-enoyl, n-C18:1) => Phosphatidylglycerol (dioctadec-11-enoyl, n-C18:1) + Phosphate | periplasm | 3.1.3.27 | - | -
Phospholipase A2 (phosphatidylglycerol, n-C18:1) (periplasm) | H2O + Phosphatidylglycerol (dioctadec-11-enoyl, n-C18:1) => 1-Acyl-sn-glycero-3-phosphoglycerol (n-C18:1) + H+ + Octadecenoate (n-C18:1) | periplasm | - | - | -
Lysophospholipase L1 (2-acylglycerophosphoglycerol, n-C18:1) (periplasm) | 1-Acyl-sn-glycero-3-phosphoglycerol (n-C18:1) + H2O => Glycerophosphoglycerol + H+ + Octadecenoate (n-C18:1) | periplasm | - | WP_035075450.1 | -
Phospholipase A1 (phosphatidylglycerol, n-C12:0) (periplasm) | H2O + Phosphatidylglycerol (didodecanoyl, n-C12:0) => 2-Acyl-sn-glycero-3-phosphoglycerol (n-C12:0) + Dodecanoate (n-C12:0) + H+ | periplasm | - | - | -
Phospholipase A1 (phosphatidylglycerol, n-C14:1) (periplasm) | H2O + Phosphatidylglycerol (ditetradec-7-enoyl, n-C14:1) => 2-Acyl-sn-glycero-3-phosphoglycerol (n-C14:1) + H+ + Tetradecenoate (n-C14:1) | periplasm | - | - | -
Phospholipase A2 (phosphatidate, n-C12:0) (periplasm) | H2O + 1,2-didodecanoyl-sn-glycerol 3-phosphate => 1-dodecanoyl-sn-glycerol 3-phosphate + Dodecanoate (n-C12:0) + H+ | periplasm | 3.1.1.4 | - | -
Lysophospholipase L1 (2-acylglycerophosphotidate, n-C12:0) (periplasm) | 1-dodecanoyl-sn-glycerol 3-phosphate + H2O => Dodecanoate (n-C12:0) + Glycerol 3-phosphate + H+ | periplasm | 3.1.1.5 | WP_035075450.1 | -
Phospholipase A2 (phosphatidate, n-C14:0) (periplasm) | H2O + 1,2-ditetradecanoyl-sn-glycerol 3-phosphate => 1-tetradecanoyl-sn-glycerol 3-phosphate + H+ + Tetradecanoate (n-C14:0) | periplasm | 3.1.1.4 | - | -
Lysophospholipase L1 (2-acylglycerophosphotidate, n-C14:0) (periplasm) | 1-tetradecanoyl-sn-glycerol 3-phosphate + H2O => Glycerol 3-phosphate + H+ + Tetradecanoate (n-C14:0) | periplasm | 3.1.1.5 | WP_035075450.1 | -
Phospholipase A2 (phosphatidate, n-C14:1) (periplasm) | H2O + 1,2-ditetradec-7-enoyl-sn-glycerol 3-phosphate => 1-tetradec-7-enoyl-sn-glycerol 3-phosphate + H+ + Tetradecenoate (n-C14:1) | periplasm | 3.1.1.4 | - | -
Lysophospholipase L1 (2-acylglycerophosphotidate, n-C14:1) (periplasm) | 1-tetradec-7-enoyl-sn-glycerol 3-phosphate + H2O => Glycerol 3-phosphate + H+ + Tetradecenoate (n-C14:1) | periplasm | 3.1.1.5 | WP_035075450.1 | -
Phospholipase A2 (phosphatidate, n-C16:0) (periplasm) | H2O + 1,2-dihexadecanoyl-sn-glycerol 3-phosphate => 1-hexadecanoyl-sn-glycerol 3-phosphate + H+ + Hexadecanoate (n-C16:0) | periplasm | 3.1.1.4 | - | -
Lysophospholipase L1 (2-acylglycerophosphotidate, n-C16:0) (periplasm) | 1-hexadecanoyl-sn-glycerol 3-phosphate + H2O => Glycerol 3-phosphate + H+ + Hexadecanoate (n-C16:0) | periplasm | 3.1.1.5 | WP_035075450.1 | -
Phospholipase A2 (phosphatidate, n-C16:1) (periplasm) | H2O + 1,2-dihexadec-9-enoyl-sn-glycerol 3-phosphate => 1-hexadec-9-enoyl-sn-glycerol 3-phosphate + H+ + Hexadecenoate (n-C16:1) | periplasm | - | - | -
Lysophospholipase L1 (2-acylglycerophosphotidate, n-C16:1) (periplasm) | 1-hexadec-9-enoyl-sn-glycerol 3-phosphate + H2O => Glycerol 3-phosphate + H+ + Hexadecenoate (n-C16:1) | periplasm | - | WP_035075450.1 | -
Phospholipase A2 (phosphatidate, n-C18:0) (periplasm) | H2O + 1,2-dioctadecanoyl-sn-glycerol 3-phosphate => 1-octadecanoyl-sn-glycerol 3-phosphate + H+ + Octadecanoate (n-C18:0) | periplasm | 3.1.1.4 | - | -
Lysophospholipase L1 (2-acylglycerophosphotidate, n-C18:0) (periplasm) | 1-octadecanoyl-sn-glycerol 3-phosphate + H2O => Glycerol 3-phosphate + H+ + Octadecanoate (n-C18:0) | periplasm | 3.1.1.5 | WP_035075450.1 | -
Phospholipase A2 (phosphatidate, n-C18:1) (periplasm) | H2O + 1,2-dioctadec-11-enoyl-sn-glycerol 3-phosphate => 1-octadec-11-enoyl-sn-glycerol 3-phosphate + H+ + Octadecenoate (n-C18:1) | periplasm | - | - | -
Lysophospholipase L1 (2-acylglycerophosphotidate, n-C18:1) (periplasm) | 1-octadec-11-enoyl-sn-glycerol 3-phosphate + H2O => Glycerol 3-phosphate + H+ + Octadecenoate (n-C18:1) | periplasm | - | WP_035075450.1 | -
Phospholipase A2 (phosphatidylethanolamine, n-C12:0) (periplasm) | H2O + Phosphatidylethanolamine (didodecanoyl, n-C12:0) => 1-Acyl-sn-glycero-3-phosphoethanolamine (n-C12:0) + Dodecanoate (n-C12:0) + H+ | periplasm | - | - | -
Lysophospholipase L1 (2-acylglycerophosphoethanolamine, n-C12:0) (periplasm) | 1-Acyl-sn-glycero-3-phosphoethanolamine (n-C12:0) + H2O => Dodecanoate (n-C12:0) + Sn-Glycero-3-phosphoethanolamine + H+ | periplasm | - | WP_035075450.1 | -
Phospholipase A2 (phosphatidylethanolamine, n-C14:0) (periplasm) | H2O + Phosphatidylethanolamine (ditetradecanoyl, n-C14:0) => 1-Acyl-sn-glycero-3-phosphoethanolamine (n-C14:0) + H+ + Tetradecanoate (n-C14:0) | periplasm | - | - | -
Lysophospholipase L1 (2-acylglycerophosphoethanolamine, n-C14:0) (periplasm) | 1-Acyl-sn-glycero-3-phosphoethanolamine (n-C14:0) + H2O => Sn-Glycero-3-phosphoethanolamine + H+ + Tetradecanoate (n-C14:0) | periplasm | - | WP_035075450.1 | -
Phospholipase A2 (phosphatidylethanolamine, n-C14:1) (periplasm) | H2O + Phosphatidylethanolamine (ditetradec-7-enoyl, n-C14:1) => 1-Acyl-sn-glycero-3-phosphoethanolamine (n-C14:1) + H+ + Tetradecenoate (n-C14:1) | periplasm | - | - | -
Lysophospholipase L1 (2-acylglycerophosphoethanolamine, n-C14:1) (periplasm) | 1-Acyl-sn-glycero-3-phosphoethanolamine (n-C14:1) + H2O => Sn-Glycero-3-phosphoethanolamine + H+ + Tetradecenoate (n-C14:1) | periplasm | - | WP_035075450.1 | -
Phospholipase A2 (phosphatidylethanolamine, n-C16:0) (periplasm) | H2O + Phosphatidylethanolamine (dihexadecanoyl, n-C16:0) => 1-Acyl-sn-glycero-3-phosphoethanolamine (n-C16:0) + H+ + Hexadecanoate (n-C16:0) | periplasm | - | - | -
Lysophospholipase L1 (2-acylglycerophosphoethanolamine, n-C16:0) (periplasm) | 1-Acyl-sn-glycero-3-phosphoethanolamine (n-C16:0) + H2O => Sn-Glycero-3-phosphoethanolamine + H+ + Hexadecanoate (n-C16:0) | periplasm | - | WP_035075450.1 | -
Phospholipase A2 (phosphatidylethanolamine, n-C16:1) (periplasm) | H2O + Phosphatidylethanolamine (dihexadec-9enoyl, n-C16:1) => 1-Acyl-sn-glycero-3-phosphoethanolamine (n-C16:1) + H+ + Hexadecenoate (n-C16:1) | periplasm | - | - | -
Lysophospholipase L1 (2-acylglycerophosphoethanolamine, n-C16:1) (periplasm) | 1-Acyl-sn-glycero-3-phosphoethanolamine (n-C16:1) + H2O => Sn-Glycero-3-phosphoethanolamine + H+ + Hexadecenoate (n-C16:1) | periplasm | - | WP_035075450.1 | -
Phospholipase A2 (phosphatidylethanolamine, n-C18:0) (periplasm) | H2O + Phosphatidylethanolamine (dioctadecanoyl, n-C18:0) => 1-Acyl-sn-glycero-3-phosphoethanolamine (n-C18:0) + H+ + Octadecanoate (n-C18:0) | periplasm | - | - | -
Lysophospholipase L1 (2-acylglycerophosphoethanolamine, n-C18:0) (periplasm) | 1-Acyl-sn-glycero-3-phosphoethanolamine (n-C18:0) + H2O => Sn-Glycero-3-phosphoethanolamine + H+ + Octadecanoate (n-C18:0) | periplasm | - | WP_035075450.1 | -
Phospholipase A2 (phosphatidylethanolamine, n-C18:1) (periplasm) | H2O + Phosphatidylethanolamine (dioctadec-11-enoyl, n-C18:1) => 1-Acyl-sn-glycero-3-phosphoethanolamine (n-C18:1) + H+ + Octadecenoate (n-C18:1) | periplasm | - | - | -
Lysophospholipase L1 (2-acylglycerophosphoethanolamine, n-C18:1) (periplasm) | 1-Acyl-sn-glycero-3-phosphoethanolamine (n-C18:1) + H2O => Sn-Glycero-3-phosphoethanolamine + H+ + Octadecenoate (n-C18:1) | periplasm | - | WP_035075450.1 | -
Phospholipase A2 (phosphatidylglycerol, n-C14:0) (periplasm) | H2O + Phosphatidylglycerol (ditetradecanoyl, n-C14:0) => 1-Acyl-sn-glycero-3-phosphoglycerol (n-C14:0) + H+ + Tetradecanoate (n-C14:0) | periplasm | - | - | -
Lysophospholipase L1 (2-acylglycerophosphoglycerol, n-C14:0) (periplasm) | 1-Acyl-sn-glycero-3-phosphoglycerol (n-C14:0) + H2O => Glycerophosphoglycerol + H+ + Tetradecanoate (n-C14:0) | periplasm | - | WP_035075450.1 | -
Phospholipase A2 (phosphatidylglycerol, n-C16:0) (periplasm) | H2O + Phosphatidylglycerol (dihexadecanoyl, n-C16:0) => 1-Acyl-sn-glycero-3-phosphoglycerol (n-C16:0) + H+ + Hexadecanoate (n-C16:0) | periplasm | - | - | -
Lysophospholipase L1 (2-acylglycerophosphoglycerol, n-C16:0) (periplasm) | 1-Acyl-sn-glycero-3-phosphoglycerol (n-C16:0) + H2O => Glycerophosphoglycerol + H+ + Hexadecanoate (n-C16:0) | periplasm | - | WP_035075450.1 | -
Phospholipase A2 (phosphatidylglycerol, n-C18:0) (periplasm) | H2O + Phosphatidylglycerol (dioctadecanoyl, n-C18:0) => 1-Acyl-sn-glycero-3-phosphoglycerol (n-C18:0) + H+ + Octadecanoate (n-C18:0) | periplasm | - | - | -
Lysophospholipase L1 (2-acylglycerophosphoglycerol, n-C18:0) (periplasm) | 1-Acyl-sn-glycero-3-phosphoglycerol (n-C18:0) + H2O => Glycerophosphoglycerol + H+ + Octadecanoate (n-C18:0) | periplasm | - | WP_035075450.1 | -

Genes: WP_035070973.1, WP_035073837.1, WP_035075082.1, WP_035075340.1, WP_035072142.1, WP_035079313.1, WP_035070152.1, WP_035072269.1, WP_051720041.1, WP_035075450.1, WP_035078240.1, WP_035079041.1, WP_035075075.1, WP_035070658.1

Subsystem: Glycerophospholipid metabolism